Inositol phosphate metabolism in Pediococcus acidilactici ERR2221295
Subsystem of AGORA2 Pediococcus acidilactici ERR2221295, a genome-scale metabolic model of Pediococcus acidilactici ERR2221295, version 2.01. It holds 3 reactions and 1 gene.
Reactions are grouped by the subsystem they have in other AGORA2 strains.

- H2O + 1D-myo-inositol 1-phosphate(2-) => myo-inositol + phosphate in the cytoplasm. Myo-Inositol 1-Phosphatase (EC 3.1.3.25), encoded by ERR2221295.contigs.RAST.CDS.1407.
- H2O + 1D-myo-inositol 3-phosphate(2-) => myo-inositol + phosphate in the cytoplasm. Myo-Inositol 3-Phosphatase (EC 3.1.3.25), encoded by ERR2221295.contigs.RAST.CDS.1407.
- H2O + 1D-myo-inositol 4-phosphate(2-) => myo-inositol + phosphate in the cytoplasm. Myo-Inositol 4-Phosphatase (EC 3.1.3.25), encoded by ERR2221295.contigs.RAST.CDS.1407.